altered retinoid cycle metabolic pathway
Chlorocebus sabaeus, Rat Genome Database Pathway Ontology annotations

Alteration in the retinoid cycle, or the visual cycle, have been associated with retinitis pigmentosa and a few other forms of photoreceptor degeneration.

Identifier: PW:0001498
Parent terms: is a retinoid cycle metabolic pathway; is a altered retinoid metabolic pathway
Evidence codes: ISO sequence orthology

Genes annotated directly (6):
- LRAT (lecithin retinol acyltransferase): ISO PMID:20212494
- ABCA4 (ATP binding cassette subfamily A member 4): ISO PMID:20212494
- RLBP1 (retinaldehyde binding protein 1): ISO PMID:20212494
- RPE65 (retinoid isomerohydrolase RPE65): ISO PMID:20212494
- RDH12 (retinol dehydrogenase 12): ISO PMID:20212494
- RBP3 (retinol binding protein 3): ISO PMID:20212494
